Pathway: Base excision repair - Nitrospira tepida
KEGG pathway nti03410
Organism: Nitrospira tepida (Prokaryotes > Bacteria > Nitrospirota > Nitrospira)
Derived from the reference map by orthology, which does not show that the pathway is active here.
Class: Genetic Information Processing > Replication and repair

[Genes]
* DNFV4_01818: Endonuclease III [K10773; EC 3.2.2.-, 4.2.99.18]
* DNFV4_02495: Endonuclease III [K10773; EC 3.2.2.-, 4.2.99.18]
* DNFV4_04153: Endonuclease III [K10773; EC 3.2.2.-, 4.2.99.18]
* DNFV4_02344: A/G-specific adenine glycosylase [K03575; EC 3.2.2.31]
* DNFV4_00968: putative 3-methyladenine DNA glycosylase [K03652; EC 3.2.2.21]
* DNFV4_01109: DNA-formamidopyrimidine glycosylase [K10563; EC 3.2.2.23, 4.2.99.18]
* DNFV4_03819: DNA-(apurinic or apyrimidinic site) lyase [K10563; EC 3.2.2.23, 4.2.99.18]
* DNFV4_00170: Transcriptional regulator, AraC family [K13529; EC 3.2.2.21]
* DNFV4_03762: 3-methyl-adenine DNA glycosylase I, constitutive [K01246; EC 3.2.2.20]
* DNFV4_00507: G:T/U mismatch-specific uracil/thymine DNA-glycosylase [K03649; EC 3.2.2.28]
* DNFV4_00765: Type-5 uracil-DNA glycosylase [K21929; EC 3.2.2.27]
* DNFV4_04602: Exodeoxyribonuclease III [K01142; EC 3.1.11.2]
* DNFV4_04149: DNA polymerase I [K02335; EC 2.7.7.7]
* DNFV4_03309: Single-stranded-DNA-specific exonuclease recJ [K07462; EC 3.1.-.-]
* DNFV4_02362: DNA ligase [K01972; EC 6.5.1.2]
